One subsystem of AGORA2 Paeniclostridium sordellii R31809, a genome-scale metabolic model of Paeniclostridium sordellii R31809, version 2.01: 5 reactions and 5 genes.
Reactions are grouped by the subsystem they have in other AGORA2 strains.

1. Coproporphyrinogen Oxidase (O2 Required), EC 1.3.3.3
   Coproporphyrinogen III + 2 H+ + O2 → 2 CO2 + 2 H2O + Protoporphyrinogen IX  (cytoplasm)
   Genes: Paeniclostridium_sordellii_R31809__.RAST.CDS.213

2. glutamate-1-semialdehyde aminotransferase, EC 5.4.3.8
   L-Glutamate 1-semialdehyde ⇌ 5-Amino-4-oxopentanoate  (cytoplasm)
   Genes: Paeniclostridium_sordellii_R31809__.RAST.CDS.1865

3. Porphobilinogen Synthase, EC 4.2.1.24
   2 5-Amino-4-oxopentanoate → 2 H2O + H+ + Porphobilinogen  (cytoplasm)
   Genes: Paeniclostridium_sordellii_R31809__.RAST.CDS.1866

4. Hydroxymethylbilane Synthase, EC 2.5.1.61, 4.3.1.8
   H2O + 4 Porphobilinogen → Hydroxymethylbilane + 4 Ammonium  (cytoplasm)
   Genes: Paeniclostridium_sordellii_R31809__.RAST.CDS.1868

5. Uroporphyrinogen-Iii Synthase, EC 4.2.1.75
   Hydroxymethylbilane → H2O + Uroporphyrinogen III  (cytoplasm)
   Genes: Paeniclostridium_sordellii_R31809__.RAST.CDS.1867

Genes: Paeniclostridium_sordellii_R31809__.RAST.CDS.213, Paeniclostridium_sordellii_R31809__.RAST.CDS.1865, Paeniclostridium_sordellii_R31809__.RAST.CDS.1868, Paeniclostridium_sordellii_R31809__.RAST.CDS.1866, Paeniclostridium_sordellii_R31809__.RAST.CDS.1867

Subsystem: Heme synthesis